Organism: Zea mays
Source: MapMan bin assignment (PLAZA 5.0)

Genes assigned to this bin (7):
LOC100283166 LOC100283783 LOC100285804 LOC103633589 LOC103634586 LOC103650640 Zm00001eb139330

MapMan bin: Protein modification > phosphorylation > CAMK protein kinase superfamily > SNF1-related SnRK1 kinase complex > regulatory subunit beta
Identifier: 18.4.5.1.2
Parent bin: Protein modification > phosphorylation > CAMK protein kinase superfamily > SNF1-related SnRK1 kinase complex
